One subsystem of EMBL GEMs Sphingobacterium spiritivorum ATCC 33861, a genome-scale metabolic model of Sphingobacterium spiritivorum ATCC 33861: 3 reactions and 3 genes.
The model file names no subsystems; reactions are grouped by the subsystem or pathway that their identifiers have in BiGG, VMH, KEGG or MetaCyc, so a group may be only a fragment of its pathway.

1. ACP1 FMN, EC 3.1.3.2
   FMN + H2O => Phosphate + Riboflavin  (cytosol)
   Genes: surE [WP_002998454_1]

2. GTP cyclohydrolase II
   GTP + 3 H2O => Formate + 2 H+ + Diphosphate + 2 5 Diamino 6 hydroxy 4 5 phosphoribosylamino pyrimidine  (cytosol)
   Genes: I6J01_RS04000 [WP_002992913_1]

3. Diaminohydroxyphosphoribosylaminopyrimidine deaminase
   H+ + H2O + 2 5 Diamino 6 hydroxy 4 5 phosphoribosylamino pyrimidine => 5-Amino-6-(5'-phosphoribosylamino)uracil + Ammonium  (cytosol)
   Genes: ribD [WP_003001836_1]

Subsystem: Riboflavin metabolism